Organism: Fragaria vesca
Source: PlantRegMap
Method: promoter scan with the factor's binding motif, no further support

Genes with the motif in their promoter (276):
gene00159-v1.0-hybrid, gene00169-v1.0-hybrid, gene00361-v1.0-hybrid, gene00738-v1.0-hybrid, gene00781-v1.0-hybrid, gene00938-v1.0-hybrid, gene00944-v1.0-hybrid, gene00973-v1.0-hybrid, gene01353-v1.0-hybrid, gene01648-v1.0-hybrid, gene01671-v1.0-hybrid, gene01867-v1.0-hybrid, gene02044-v1.0-hybrid, gene02156-v1.0-hybrid, gene02204-v1.0-hybrid, gene02220-v1.0-hybrid, gene02228-v1.0-hybrid, gene02572-v1.0-hybrid, gene03231-v1.0-hybrid, gene03609-v1.0-hybrid, gene03677-v1.0-hybrid, gene03864-v1.0-hybrid, gene03875-v1.0-hybrid, gene03923-v1.0-hybrid, gene03926-v1.0-hybrid,
gene03927-v1.0-hybrid, gene04801-v1.0-hybrid, gene05187-v1.0-hybrid, gene05468-v1.0-hybrid, gene05586-v1.0-hybrid, gene05700-v1.0-hybrid, gene05780-v1.0-hybrid, gene05888-v1.0-hybrid, gene06005-v1.0-hybrid, gene06166-v1.0-hybrid, gene06366-v1.0-hybrid, gene06408-v1.0-hybrid, gene06551-v1.0-hybrid, gene06616-v1.0-hybrid, gene06733-v1.0-hybrid, gene06836-v1.0-hybrid, gene07436-v1.0-hybrid, gene07450-v1.0-hybrid, gene07604-v1.0-hybrid, gene07787-v1.0-hybrid, gene07825-v1.0-hybrid, gene07892-v1.0-hybrid, gene07944-v1.0-hybrid, gene08049-v1.0-hybrid, gene08339-v1.0-hybrid,
gene08690-v1.0-hybrid, gene08774-v1.0-hybrid, gene08882-v1.0-hybrid, gene08921-v1.0-hybrid, gene09013-v1.0-hybrid, gene09144-v1.0-hybrid, gene09189-v1.0-hybrid, gene09401-v1.0-hybrid, gene09473-v1.0-hybrid, gene09574-v1.0-hybrid, gene09603-v1.0-hybrid, gene09659-v1.0-hybrid, gene09742-v1.0-hybrid, gene09743-v1.0-hybrid, gene09810-v1.0-hybrid, gene09854-v1.0-hybrid, gene09883-v1.0-hybrid, gene10182-v1.0-hybrid, gene10198-v1.0-hybrid, gene10362-v1.0-hybrid, gene10394-v1.0-hybrid, gene10443-v1.0-hybrid, gene10758-v1.0-hybrid, gene10947-v1.0-hybrid, gene10966-v1.0-hybrid,
gene11130-v1.0-hybrid, gene11225-v1.0-hybrid, gene11289-v1.0-hybrid, gene11437-v1.0-hybrid, gene11696-v1.0-hybrid, gene12025-v1.0-hybrid, gene12035-v1.0-hybrid, gene12073-v1.0-hybrid, gene12083-v1.0-hybrid, gene12203-v1.0-hybrid, gene12213-v1.0-hybrid, gene12445-v1.0-hybrid, gene12535-v1.0-hybrid, gene12973-v1.0-hybrid, gene13005-v1.0-hybrid, gene13040-v1.0-hybrid, gene13180-v1.0-hybrid, gene13779-v1.0-hybrid, gene13968-v1.0-hybrid, gene14006-v1.0-hybrid, gene14008-v1.0-hybrid, gene14061-v1.0-hybrid, gene14332-v1.0-hybrid, gene14371-v1.0-hybrid, gene14433-v1.0-hybrid,
gene14605-v1.0-hybrid, gene14646-v1.0-hybrid, gene14737-v1.0-hybrid, gene14770-v1.0-hybrid, gene14771-v1.0-hybrid, gene14808-v1.0-hybrid, gene14826-v1.0-hybrid, gene15140-v1.0-hybrid, gene15251-v1.0-hybrid, gene15317-v1.0-hybrid, gene15507-v1.0-hybrid, gene15529-v1.0-hybrid, gene15893-v1.0-hybrid, gene16032-v1.0-hybrid, gene16133-v1.0-hybrid, gene16141-v1.0-hybrid, gene16246-v1.0-hybrid, gene16337-v1.0-hybrid, gene16513-v1.0-hybrid, gene16520-v1.0-hybrid, gene16762-v1.0-hybrid, gene16842-v1.0-hybrid, gene16950-v1.0-hybrid, gene17124-v1.0-hybrid, gene17134-v1.0-hybrid,
gene17185-v1.0-hybrid, gene17196-v1.0-hybrid, gene17456-v1.0-hybrid, gene17483-v1.0-hybrid, gene17589-v1.0-hybrid, gene17688-v1.0-hybrid, gene17724-v1.0-hybrid, gene18023-v1.0-hybrid, gene18134-v1.0-hybrid, gene18164-v1.0-hybrid, gene18189-v1.0-hybrid, gene18210-v1.0-hybrid, gene18229-v1.0-hybrid, gene18230-v1.0-hybrid, gene18456-v1.0-hybrid, gene18686-v1.0-hybrid, gene19148-v1.0-hybrid, gene19154-v1.0-hybrid, gene19209-v1.0-hybrid, gene19308-v1.0-hybrid, gene19399-v1.0-hybrid, gene19505-v1.0-hybrid, gene19648-v1.0-hybrid, gene19940-v1.0-hybrid, gene19954-v1.0-hybrid,
gene20111-v1.0-hybrid, gene20192-v1.0-hybrid, gene20465-v1.0-hybrid, gene20631-v1.0-hybrid, gene20808-v1.0-hybrid, gene20875-v1.0-hybrid, gene20910-v1.0-hybrid, gene21281-v1.0-hybrid, gene21312-v1.0-hybrid, gene21394-v1.0-hybrid, gene21425-v1.0-hybrid, gene21456-v1.0-hybrid, gene21647-v1.0-hybrid, gene21688-v1.0-hybrid, gene21714-v1.0-hybrid, gene21961-v1.0-hybrid, gene22037-v1.0-hybrid, gene22068-v1.0-hybrid, gene22159-v1.0-hybrid, gene22235-v1.0-hybrid, gene22302-v1.0-hybrid, gene22447-v1.0-hybrid, gene22810-v1.0-hybrid, gene23016-v1.0-hybrid, gene23258-v1.0-hybrid,
gene23290-v1.0-hybrid, gene23325-v1.0-hybrid, gene23417-v1.0-hybrid, gene23471-v1.0-hybrid, gene23500-v1.0-hybrid, gene23632-v1.0-hybrid, gene23773-v1.0-hybrid, gene23890-v1.0-hybrid, gene24171-v1.0-hybrid, gene24172-v1.0-hybrid, gene24228-v1.0-hybrid, gene24260-v1.0-hybrid, gene24273-v1.0-hybrid, gene24440-v1.0-hybrid, gene24454-v1.0-hybrid, gene24458-v1.0-hybrid, gene24576-v1.0-hybrid, gene24682-v1.0-hybrid, gene24861-v1.0-hybrid, gene24892-v1.0-hybrid, gene24905-v1.0-hybrid, gene25014-v1.0-hybrid, gene25180-v1.0-hybrid, gene25213-v1.0-hybrid, gene25316-v1.0-hybrid,
gene25320-v1.0-hybrid, gene25541-v1.0-hybrid, gene25578-v1.0-hybrid, gene25611-v1.0-hybrid, gene25645-v1.0-hybrid, gene25700-v1.0-hybrid, gene25865-v1.0-hybrid, gene25996-v1.0-hybrid, gene26158-v1.0-hybrid, gene26262-v1.0-hybrid, gene26387-v1.0-hybrid, gene26756-v1.0-hybrid, gene26794-v1.0-hybrid, gene26832-v1.0-hybrid, gene27201-v1.0-hybrid, gene27246-v1.0-hybrid, gene27256-v1.0-hybrid, gene27266-v1.0-hybrid, gene27355-v1.0-hybrid, gene27526-v1.0-hybrid, gene27659-v1.0-hybrid, gene27897-v1.0-hybrid, gene27949-v1.0-hybrid, gene28042-v1.0-hybrid, gene28043-v1.0-hybrid,
gene28086-v1.0-hybrid, gene28310-v1.0-hybrid, gene28314-v1.0-hybrid, gene28438-v1.0-hybrid, gene28459-v1.0-hybrid, gene28519-v1.0-hybrid, gene28526-v1.0-hybrid, gene28543-v1.0-hybrid, gene28552-v1.0-hybrid, gene28631-v1.0-hybrid, gene28688-v1.0-hybrid, gene28725-v1.0-hybrid, gene28893-v1.0-hybrid, gene28894-v1.0-hybrid, gene28969-v1.0-hybrid, gene29198-v1.0-hybrid, gene29335-v1.0-hybrid, gene29489-v1.0-hybrid, gene29626-v1.0-hybrid, gene29632-v1.0-hybrid, gene29650-v1.0-hybrid, gene29768-v1.0-hybrid, gene29795-v1.0-hybrid, gene30162-v1.0-hybrid, gene30326-v1.0-hybrid,
gene30407-v1.0-hybrid, gene30443-v1.0-hybrid, gene30547-v1.0-hybrid, gene30593-v1.0-hybrid, gene30624-v1.0-hybrid, gene30739-v1.0-hybrid, gene30977-v1.0-hybrid, gene30984-v1.0-hybrid, gene31001-v1.0-hybrid, gene31158-v1.0-hybrid, gene31204-v1.0-hybrid, gene31219-v1.0-hybrid, gene31220-v1.0-hybrid, gene31518-v1.0-hybrid, gene31741-v1.0-hybrid, gene31746-v1.0-hybrid, gene31828-v1.0-hybrid, gene31838-v1.0-hybrid, gene32011-v1.0-hybrid, gene32199-v1.0-hybrid, gene32432-v1.0-hybrid, gene32445-v1.0-hybrid, gene32522-v1.0-hybrid, gene34283-v1.0-hybrid, gene34970-v1.0-hybrid,
gene35092-v1.0-hybrid

Regulon: gene09683-v1.0-hybrid targets
